# RNA biosynthesis > RNA polymerase II-dependent transcription > transcription elongation > PAF1C transcription initiation and elongation complex > component VIP4/LEO1

Organism: Zostera marina
Source: MapMan bin assignment (PLAZA 5.0)

Genes assigned to this bin (1):
- Zosma06g22400

Identifier: 15.3.5.1.2
Parent bin: RNA biosynthesis > RNA polymerase II-dependent transcription > transcription elongation > PAF1C transcription initiation and elongation complex
